Organism: Brachyspira intermedia PWS/A. Proteins placed by automatic annotation (unreviewed entries).

Sub-pathway: L-glutamate 5-semialdehyde from L-glutamate
Step 1 of 2: glutamate 5-kinase (EC 2.7.2.11). Genes: proB (Bint_1080, G0EML5)
  L-glutamate + ATP = L-glutamyl 5-phosphate + ADP [RHEA:14877]
Step 2 of 2: glutamate-5-semialdehyde dehydrogenase (EC 1.2.1.41). Genes: proA (Bint_2099, G0EL57)
  L-glutamate 5-semialdehyde + phosphate + NADP(+) = L-glutamyl 5-phosphate + NADPH + H(+) [RHEA:19541]

Sub-pathway: L-proline from L-glutamate 5-semialdehyde
Step 1 of 1: pyrroline-5-carboxylate reductase (EC 1.5.1.2). Genes: proC (Bint_1077, G0EML2)
  L-proline + NAD(+) = (S)-1-pyrroline-5-carboxylate + NADH + 2 H(+) [RHEA:14105]
  L-proline + NADP(+) = (S)-1-pyrroline-5-carboxylate + NADPH + 2 H(+) [RHEA:14109]

Pathway: L-proline biosynthesis (amino-acid biosynthesis) in Brachyspira intermedia PWS/A.
